Thiamine metabolism in unclassified Lachnospiraceae (metagenomic species pangenome msp_1407)
Subsystem of Gut microbiome atlas model msp_1407, a genome-scale metabolic model of unclassified Lachnospiraceae (metagenomic species pangenome msp_1407). It holds 10 reactions.
The model file names no subsystems; reactions are grouped by the subsystem or pathway that their identifiers have in BiGG, VMH, KEGG or MetaCyc, so a group may be only a fragment of its pathway.

1. ATP:4-amino-5-hydroxymethyl-2-methylpyrimidine 5-phosphotransferase (rxn02484), EC 2.7.1.49
   ATP + Toxopyrimidine -> ADP + 4-Amino-5-phosphomethyl-2-methylpyrimidine  (cytosol)

2. ATP:4-amino-2-methyl-5-phosphomethylpyrimidine phosphotransferase (rxn03108), EC 2.7.4.7
   ATP + 4-Amino-5-phosphomethyl-2-methylpyrimidine <-> ADP + 4-Amino-2-methyl-5-diphosphomethylpyrimidine  (cytosol)

3. 2-Methyl-4-amino-5-hydroxymethylpyrimidine-diphosphate:4-methyl-5- (rxn02305), EC 2.5.1.3
   H+ + 4-Methyl-5--2-phosphoethyl-thiazole + 4-Amino-2-methyl-5-diphosphomethylpyrimidine <-> PPi + Thiamine phosphate  (cytosol)

4. thiamin phosphatase, extracellular (rxn01539), EC 3.1.3.-, 3.1.3.2
   H2O + Thiamine phosphate -> Phosphate + H+ + Thiamin  (cytosol)

5. ATP:thiamin pyrophosphotransferase (rxn00440), EC 2.7.6.2
   ATP + Thiamin -> AMP + TPP  (cytosol)

6. Thiamin diphosphate phosphohydrolase (rxn00436), EC 3.6.1.15
   H2O + TPP -> Phosphate + H+ + Thiamine phosphate  (cytosol)

7. ATP:thiamin pyrophosphotransferase (rxn00437), EC 2.7.4.15, 2.7.6.2
   ATP + TPP <-> ADP + Thiamin triphosphate  (cytosol)

8. ATP:4-methyl-5-(2-hydroxyethyl)-thiazole 2-phosphotransferase (rxn03075), EC 2.7.1.50
   ATP + 4-Methyl-5--2-hydroxyethyl-thiazole -> ADP + 4-Methyl-5--2-phosphoethyl-thiazole  (cytosol)

9. 1-Deoxy-D-xylulose-5-phosphate pyruvate-lyase (carboxylating) (rxn03909), EC 2.2.1.7
   Pyruvate + H+ + Glyceraldehyde3-phosphate -> CO2 + 1-deoxy-D-xylulose5-phosphate  (cytosol)

10. L-cysteine:[ThiI] sulfurtransferase (rxn07292), EC 2.8.1.7
   L-Cysteine + C15811 <-> L-Alanine + C15812  (cytosol)